MapMan bin: Protein modification > phosphorylation > CAMK protein kinase superfamily > protein kinase (PEPRK)
Species: Trochodendron aralioides
Database: MapMan bin assignment (PLAZA 5.0)
Identifier: 18.4.5.6
Parent bin: Protein modification > phosphorylation > CAMK protein kinase superfamily

Genes assigned to this bin (5):
TAR376G0338, TAR375G0316, TAR381G0373, TAR625G1019, TAR629G2937
